Quorum sensing - Pseudothermotoga thermarum
KEGG pathway tta02024
Organism: Pseudothermotoga thermarum (Prokaryotes > Bacteria > Thermotogota > Pseudothermotoga)
The steps and any description are KEGG's general ones. This genome's genes are matched to them by orthology.
Only part of this genome's gene assignments is listed here.
Class: Cellular Processes > Cellular community - prokaryotes

[Genes]
  Theth_0480: Chorismate binding protein [K01657; EC 4.1.3.27]
  Theth_0642: amino acid/amide ABC transporter ATP-binding protein 1, HAAT family [K01995]
  Theth_1112: amino acid/amide ABC transporter ATP-binding protein 1, HAAT family [K01995]
  Theth_1250: amino acid/amide ABC transporter ATP-binding protein 1, HAAT family [K01995]
  Theth_0643: amino acid/amide ABC transporter ATP-binding protein 2, HAAT family [K01996]
  Theth_1113: amino acid/amide ABC transporter ATP-binding protein 2, HAAT family [K01996]
  Theth_1251: ABC transporter related protein [K01996]
  Theth_0640: amino acid/amide ABC transporter membrane protein 1, HAAT family [K01997]
  Theth_1110: inner-membrane translocator [K01997]
  Theth_1252: amino acid/amide ABC transporter membrane protein 1, HAAT family [K01997]
  Theth_0641: amino acid/amide ABC transporter membrane protein 2, HAAT family [K01998]
  Theth_1111: inner-membrane translocator [K01998]
  Theth_1253: inner-membrane translocator [K01998]
  Theth_0639: amino acid/amide ABC transporter substrate-binding protein, HAAT family [K01999]
  Theth_1249: amino acid/amide ABC transporter substrate-binding protein, HAAT family [K01999]
  Theth_0151: oligopeptide/dipeptide ABC transporter, ATPase subunit [K02031]
  Theth_1981: oligopeptide/dipeptide ABC transporter, ATPase subunit [K02031]
  Theth_1704: ABC transporter related protein [K02032]
  Theth_0150: binding-protein-dependent transport systems inner membrane component [K02034]
  Theth_1984: extracellular solute-binding protein family 5 [K02035]
  Theth_0427: protein translocase subunit yajC [K03210]
  Theth_1643: diaminohydroxyphosphoribosylaminopyrimidine deaminase; 5-amino-6-(5-phosphoribosylamino)uracil reductase [K11752; EC 3.5.4.26, 1.1.1.193]
